A KEGG organism pathway
Organism: Gloeothece verrucosa (Prokaryotes > Bacteria > Cyanobacteriota > Gloeothece)
Derived from the reference map by orthology, which does not show that the pathway is active here.

Reactions
* Phosphatidate => CDP-diacylglycerol. CTP + Phosphatidate <=> Diphosphate + CDP-diacylglycerol (R01799, EC 2.7.7.41). Catalysed by phosphatidate cytidylyltransferase: Cyan7822_0104.
* 1,2-Diacyl-sn-glycerol => Phosphatidate. ATP + 1,2-Diacyl-sn-glycerol <=> ADP + Phosphatidate (R02240, EC 2.7.1.107). Catalysed by diacylglycerol kinase (ATP): Cyan7822_5561.
* sn-Glycero-3-phosphocholine => sn-Glycerol 3-phosphate + Choline. sn-Glycero-3-phosphocholine + H2O <=> Choline + sn-Glycerol 3-phosphate (R01030, EC 3.1.4.46). Catalysed by glycerophosphoryl diester phosphodiesterase: Cyan7822_5301.
* sn-Glycerol 3-phosphate <=> Glycerone phosphate. sn-Glycerol 3-phosphate + NAD+ <=> Glycerone phosphate + NADH + H+ (R00842, EC 1.1.1.94). Catalysed by glycerol-3-phosphate dehydrogenase (NAD(P)+): Cyan7822_4200.
* 1-Acyl-sn-glycerol 3-phosphate => Phosphatidate. Phosphatidate + CoA <=> 1-Acyl-sn-glycerol 3-phosphate + Acyl-CoA (R02241, EC 2.3.1.51). Catalysed by 1-acyl-sn-glycerol-3-phosphate acyltransferase: Cyan7822_2385, Cyan7822_5593.
* 2,3-Bis-(O-geranylgeranyl)-sn-glycerol 1-phosphate => 2,3-Bis-(O-phytanyl)-sn-glycerol 1-phosphate. 2,3-Bis-(O-phytanyl)-sn-glycerol 1-phosphate + 8 NAD+ <=> 2,3-Bis-(O-geranylgeranyl)-sn-glycerol 1-phosphate + 8 NADH + 8 H+ (R10325, EC 1.3.1.101). Catalysed by digeranylgeranylglycerophospholipid reductase: Cyan7822_4141.
* 2,3-Bis-(O-geranylgeranyl)-sn-glycerol 1-phosphate => 2,3-Bis-(O-phytanyl)-sn-glycerol 1-phosphate. 2,3-Bis-(O-phytanyl)-sn-glycerol 1-phosphate + 8 NADP+ <=> 2,3-Bis-(O-geranylgeranyl)-sn-glycerol 1-phosphate + 8 NADPH + 8 H+ (R10326, EC 1.3.1.101). Catalysed by digeranylgeranylglycerophospholipid reductase: Cyan7822_4141.
* 2,3-Bis-(O-geranylgeranyl)-sn-glycerol 1-phosphate => 2,3-Bis-(O-phytanyl)-sn-glycerol 1-phosphate. 2,3-Bis-(O-phytanyl)-sn-glycerol 1-phosphate + Acceptor <=> 2,3-Bis-(O-geranylgeranyl)-sn-glycerol 1-phosphate + Reduced acceptor (R10331, EC 1.3.7.11). Catalysed by digeranylgeranylglycerophospholipid reductase: Cyan7822_4141.
* sn-Glycerol 3-phosphate <=> Glycerone phosphate. sn-Glycerol 3-phosphate + NADP+ <=> Glycerone phosphate + NADPH + H+ (R00844, EC 1.1.1.94). Catalysed by glycerol-3-phosphate dehydrogenase (NAD(P)+): Cyan7822_4200.
* sn-Glycerol 3-phosphate => 1-Acyl-sn-glycerol 3-phosphate. Acyl phosphate + sn-Glycerol 3-phosphate <=> 1-Acyl-sn-glycerol 3-phosphate + Orthophosphate (R12241, EC 2.3.1.275). Catalysed by acyl phosphate:glycerol-3-phosphate acyltransferase: Cyan7822_4015.
* sn-Glycero-3-phosphoethanolamine => Ethanolamine + sn-Glycerol 3-phosphate. sn-Glycero-3-phosphoethanolamine + H2O <=> Ethanolamine + sn-Glycerol 3-phosphate (R01470, EC 3.1.4.46). Catalysed by glycerophosphoryl diester phosphodiesterase: Cyan7822_5301.
* CDP-diacylglycerol => Phosphatidylglycerophosphate. CDP-diacylglycerol + sn-Glycerol 3-phosphate <=> CMP + Phosphatidylglycerophosphate (R01801, EC 2.7.8.5). Catalysed by CDP-diacylglycerol---glycerol-3-phosphate 3-phosphatidyltransferase: Cyan7822_0606.

The pathway described above: Glycerophospholipid metabolism - Gloeothece verrucosa
KEGG pathway cyj00564
Class: Metabolism > Lipid metabolism
